Folate biosynthesis in Candidatus Saccharibacteria bacterium oral taxon 955 PM004

Genome GCA_005697055.1 (Other_Bacteria); 1 of 9 orthologous groups present.

- FolA, Dihydrofolate reductase (COG0262; EC 1.5.1.3): FBF33_01790 (QCT39807.1, 161 aa)
Not found in this genome: FolE (COG0302), FolE2 (COG1469), NIF3 (COG0327), PhoA (COG1785), FolB (COG1539), FolK (COG0801), FolP (COG0294), FolC (COG0285)
